476975 targets
Arabidopsis lyrata, PlantRegMap

Method: promoter motif matches that lie in conserved elements or pass the FunTFBS conservation filter

Targets with a functional binding site (FunTFBS) (50):
482981, 493799, 915270, 905294, 327819, 948369, 486617, 480865, 495778, 926401, 908399, 950385, 935246, 949357, 913808, 938418, 925250, 494387, 942571, 491691, 476570, 489848, 947982, 923017, 485679,
908078, 476571, 471258, 331280, 492274, 941166, 925251, 923790, 927169, 496130, 474395, 941538, 941802, 928723, 941877, 943760, 916236, 479940, 950744, 932963, 903132, 475189, 495985, 945883, 491076

Targets with a motif in a conserved element (305):
311525, 311964, 312033, 312565, 312791, 316241, 316768, 317700, 317829, 320706, 322437, 322443, 323005, 323006, 323502, 323930, 325521, 325857, 327351, 327776, 328000, 329260, 329616, 329873, 330642,
330701, 334708, 335126, 336548, 336977, 336994, 337099, 343571, 349127, 349318, 349845, 355133, 355453, 356260, 359035, 359111, 470137, 470295, 470891, 470899, 470900, 470910, 470911, 471081, 471399,
471533, 471574, 471743, 471960, 472531, 472545, 472972, 473339, 473506, 474555, 474563, 474592, 475142, 475225, 475431, 476038, 476139, 476282, 476296, 476385, 476807, 476823, 477251, 477352, 477353,
477724, 477837, 477850, 478211, 478217, 478996, 479003, 479057, 479255, 479491, 479641, 480003, 480033, 480193, 480375, 480917, 480941, 481178, 482047, 483297, 483366, 483491, 483577, 483698, 483735,
483774, 484011, 484013, 484177, 484547, 484650, 485023, 485240, 485242, 485258, 485276, 485551, 485791, 486553, 486650, 486811, 486815, 486949, 487244, 487276, 487306, 487332, 487349, 487441, 487733,
488074, 488090, 488891, 488893, 489045, 489087, 489171, 489701, 489817, 489939, 490399, 490568, 490603, 490831, 490839, 490867, 490904, 491108, 491157, 491329, 491342, 491378, 491614, 491776, 491807,
492106, 492273, 492423, 492604, 492810, 492840, 492869, 492871, 492887, 492918, 493100, 493416, 494249, 494534, 494572, 494689, 494728, 494930, 494958, 495046, 495371, 495375, 495585, 495625, 495908,
496224, 496641, 496679, 496680, 497011, 497238, 887793, 888078, 888084, 888201, 888403, 888757, 889762, 889909, 890603, 890839, 892834, 893517, 896999, 897839, 897920, 899380, 899415, 900511, 901763,
901971, 906417, 906699, 908193, 908768, 909169, 909505, 910550, 912598, 913385, 913844, 915106, 915225, 915342, 915870, 918021, 918785, 919314, 919585, 919681, 919738, 919754, 920079, 920672, 921521,
921730, 922061, 922911, 923338, 924117, 924673, 924940, 925202, 926527, 926590, 926871, 927234, 927290, 927673, 927795, 927823, 927833, 928106, 928475, 928476, 928691, 929222, 929807, 929910, 930629,
930834, 930994, 931437, 931988, 931990, 931996, 931998, 932005, 932182, 933061, 933658, 933745, 934150, 934243, 934959, 935295, 935374, 935500, 936277, 936528, 936534, 937893, 938409, 939179, 939210,
939386, 939966, 940383, 940449, 940652, 940682, 940949, 941736, 941909, 941951, 943280, 943775, 943792, 944496, 944563, 944731, 945018, 945184, 945603, 945626, 948206, 948213, 949390, 950049, 950512,
950867, 951139, 951366, 951932, 952155
